Tricarboxylic acid cycle in Paracoccus seriniphilus

Class: Carbohydrate metabolism. Proteins placed by automatic annotation (unreviewed entries).

Sub-pathway: isocitrate from oxaloacetate
Step 1 of 2: citrate synthase (unknown stereospecificity) (EC 2.3.3.16); citrate (Si)-synthase (EC 2.3.3.1). Genes: SAMN05444959_101366 (A0A239PLZ3)
  oxaloacetate + acetyl-CoA + H2O = citrate + CoA + H(+) [RHEA:16845]
Step 2 of 2: aconitate hydratase (EC 4.2.1.3); 2-methylisocitrate dehydratase (EC 4.2.1.99). Genes: SAMN05444959_10721 (A0A239PXA6)
  citrate = D-threo-isocitrate [RHEA:10336]
  (2S,3R)-3-hydroxybutane-1,2,3-tricarboxylate = 2-methyl-cis-aconitate + H2O [RHEA:17941]

Sub-pathway: succinate from succinyl-CoA (ligase route)
Step 1 of 1: succinate--CoA ligase (ADP-forming) (EC 6.2.1.5); succinate--CoA ligase (GDP-forming) (EC 6.2.1.4). Genes: sucD (SAMN05444959_103156, A0A239PR90)
  succinate + ATP + CoA = succinyl-CoA + ADP + phosphate [RHEA:17661]
  GTP + succinate + CoA = succinyl-CoA + GDP + phosphate [RHEA:22120]
Step 1 of 1: succinate--CoA ligase (ADP-forming) (EC 6.2.1.5); succinate--CoA ligase (GDP-forming) (EC 6.2.1.4); malate--CoA ligase (EC 6.2.1.9). Genes: sucC (SAMN05444959_103157, A0A239PQV0)
  succinate + ATP + CoA = succinyl-CoA + ADP + phosphate [RHEA:17661]
  GTP + succinate + CoA = succinyl-CoA + GDP + phosphate [RHEA:22120]
  (S)-malate + ATP + CoA = (S)-malyl-CoA + ADP + phosphate [RHEA:26193]

Sub-pathway: fumarate from succinate (eukaryal route)
Step 1 of 1: succinate dehydrogenase (EC 1.3.5.1). Genes: SAMN05444959_103166 (A0A239PR98), SAMN05444959_103170 (A0A239PRX0)
  a quinone + succinate = fumarate + a quinol [RHEA:40523]

Sub-pathway: (S)-malate from fumarate
Step 1 of 1: fumarate hydratase (EC 4.2.1.2). Genes: fumC (SAMN05444959_10265, A0A239PPC5)
  (S)-malate = fumarate + H2O [RHEA:12460]

Not placed at a step:
Other members. Genes: SAMN05444959_11142 (A0A239PYM8)
